Organism: Oleiphilus messinensis ME102, genome GCF_002162375.1 (Gammaproteobacteria); 15 of 16 orthologous groups of one pathway present.

- GltA, Citrate synthase (COG0372; EC 2.3.3.16): OLMES_RS16995 (WP_087462373.1, 424 aa), OLMES_RS26135 (WP_087463962.1, 373 aa)
- AcnA, Aconitase A (COG1048; EC 4.2.1.3): OLMES_RS26130 (WP_087463961.1, 863 aa)
- AcnB, Aconitase B (COG1049; EC 4.2.1.3): OLMES_RS10965 (WP_087464441.1, 862 aa)
- Icd, Isocitrate dehydrogenase (COG0538; EC 1.1.1.42): OLMES_RS10125 (WP_087461158.1, 420 aa)
- IcdM, Isocitrate dehydrogenase (COG2838; EC 1.1.1.42): OLMES_RS27260 (WP_087464161.1, 742 aa)
- LeuB, Isocitrate dehydrogenase (COG0473; EC 1.1.1.42): OLMES_RS07600 (WP_269767746.1, 411 aa), OLMES_RS16190 (WP_087462225.1, 359 aa)
- SucA, 2-oxoglutarate dehydrogenase complex, dehydrogenase (E1) component (COG0567; EC 1.2.4.2): OLMES_RS16970 (WP_087462368.1, 946 aa)
- SucD, Succinyl-CoA synthetase, alpha subunit (COG0074; EC 6.2.1.5): OLMES_RS16945 (WP_087462363.1, 291 aa)
- SucC, Succinyl-CoA synthetase, beta subunit (COG0045; EC 6.2.1.5): OLMES_RS16950 (WP_087462364.1, 389 aa)
- SdhA, Succinate dehydrogenase, flavoprotein subunit (COG1053; EC 1.3.5.1): OLMES_RS16980 (WP_087462370.1, 590 aa), OLMES_RS19535 (WP_087462809.1, 578 aa)
- SdhB/FrdB, Succinate dehydrogenase, Fe-S protein subunit (COG0479; EC 1.3.5.1): OLMES_RS16975 (WP_087462369.1, 234 aa)
- TtdA, Fumarate hydratase class I, N-terminal domain (COG1951; EC 4.2.1.2): OLMES_RS17200 (WP_087464532.1, 502 aa)
- FumA, Fumarate hydratase class I, C-terminal domain (COG1838; EC 4.2.1.2): OLMES_RS17200 (WP_087464532.1, 502 aa)
- FumC, Fumarase hydratase, class II (COG0114; EC 4.2.1.2): OLMES_RS25655 (WP_087463878.1, 462 aa)
- Mdh, Malate dehydrogenase (COG0039; EC 1.1.1.37): OLMES_RS00965 (WP_087459524.1, 366 aa)
Not found in this genome: AllD (COG2055)

Pathway or system: TCA cycle.
